Pyridoxal phosphate biosynthesis in Lentibacter algarum SH36

Genome GCF_030159915.1 (Alphaproteobacteria); 5 of 8 orthologous groups present.

- PdxB, 4-phosphoerythronate dehydrogenase (COG1052; EC 1.1.1.290): LentiSH36_RS00690 (WP_089887046.1, 328 aa), LentiSH36_RS10900 (WP_089891874.1, 317 aa)
- dxs, Deoxyxylulose-5-phosphate synthase (COG1154; EC 2.2.1.7): LentiSH36_RS14425 (WP_089893915.1, 642 aa)
- pdxA, 4-hydroxy-L-threonine phosphate dehydrogenase PdxA (COG1995; EC 1.1.1.262): LentiSH36_RS08035 (WP_271437232.1, 324 aa)
- pdxJ, Pyridoxine 5'-phosphate synthase PdxJ (COG0854; EC 2.6.99.2): LentiSH36_RS11125 (WP_089891998.1, 249 aa)
- pdxH, Pyridoxine/pyridoxamine 5'-phosphate oxidase (COG0259; EC 1.4.3.5): LentiSH36_RS03565 (WP_089887932.1, 189 aa), LentiSH36_RS06550 (WP_089890871.1, 201 aa)
Not found in this genome: pdxK (COG2240), SNZ1 (COG0214), SNZ2 (COG0311)
